RNA processing > messenger ribonucleoparticle (mRNP) export > mRNP remodeling > ATP-dependent helicase (DBP5/LOS4)
Lotus japonicus, MapMan bin assignment (PLAZA 5.0)

Identifier: 16.10.3.1
Parent bin: RNA processing > messenger ribonucleoparticle (mRNP) export > mRNP remodeling

Genes assigned to this bin (1):
- Lj5g0014877
